Organism: Gordonia phthalatica. Proteins placed by automatic annotation (unreviewed entries).

Member: tRNA (guanine(46)-N(7))-methyltransferase (EC 2.1.1.33). Genes: trmB (ACH46_19490, A0A0N7FV62)
  guanosine(46) in tRNA + S-adenosyl-L-methionine = N(7)-methylguanosine(46) in tRNA + S-adenosyl-L-homocysteine [RHEA:42708]

Pathway: N(7)-methylguanine-tRNA biosynthesis (trna modification) in Gordonia phthalatica.
